Organism: Onychorhynchus coronatus. Proteins placed by automatic annotation (unreviewed entries).

Sub-pathway: L-glutamate 5-semialdehyde from L-glutamate
Step 2 of 2: glutamate-5-semialdehyde dehydrogenase (EC 1.2.1.41); glutamate 5-kinase (EC 2.7.2.11). Genes: Aldh18a1 (ONYCOR_R04893, A0A7K5ZI49)
  L-glutamate 5-semialdehyde + phosphate + NADP(+) = L-glutamyl 5-phosphate + NADPH + H(+) [RHEA:19541]
  L-glutamate + ATP = L-glutamyl 5-phosphate + ADP [RHEA:14877]

Sub-pathway: L-glutamate 5-semialdehyde from L-ornithine
Step 1 of 1: ornithine aminotransferase (EC 2.6.1.13). Genes: Oat (ONYCOR_R08074, A0A7K5ZI57)
  a 2-oxocarboxylate + L-ornithine = L-glutamate 5-semialdehyde + an L-alpha-amino acid [RHEA:13877]
  L-ornithine + 2-oxoglutarate = L-glutamate 5-semialdehyde + L-glutamate [RHEA:25160]

Sub-pathway: L-proline from L-glutamate 5-semialdehyde
Step 1 of 1: pyrroline-5-carboxylate reductase (EC 1.5.1.2). Genes: Pycr3 (ONYCOR_R08768, A0A7K6ADC7)
  L-proline + NAD(+) = (S)-1-pyrroline-5-carboxylate + NADH + 2 H(+) [RHEA:14105]
  L-proline + NADP(+) = (S)-1-pyrroline-5-carboxylate + NADPH + 2 H(+) [RHEA:14109]
Step 1 of 1: pyrroline-5-carboxylate reductase (EC 1.5.1.2). Genes: Pycr2 (ONYCOR_R09712, A0A7K6A556)
  L-proline + NADP(+) = (S)-1-pyrroline-5-carboxylate + NADPH + 2 H(+) [RHEA:14109]
  L-proline + NAD(+) = (S)-1-pyrroline-5-carboxylate + NADH + 2 H(+) [RHEA:14105]

Pathway: L-proline biosynthesis (amino-acid biosynthesis) in Onychorhynchus coronatus.
